Chorismate biosynthesis in Pseudomonas chlororaphis

Class: Metabolic intermediate biosynthesis. Proteins placed by automatic annotation (unreviewed entries).

Sub-pathway: chorismate from D-erythrose 4-phosphate and phosphoenolpyruvate
Step 1 of 7: 3-deoxy-7-phosphoheptulonate synthase (EC 2.5.1.54). Genes: VM99_24700 (A0A0G3GIY9), VM99_16045 (A0A0G3GL50)
  D-erythrose 4-phosphate + phosphoenolpyruvate + H2O = 7-phospho-2-dehydro-3-deoxy-D-arabino-heptonate + phosphate [RHEA:14717]
Step 2 of 7: 3-dehydroquinate synthase (EC 4.2.3.4). Genes: aroB (VM99_05985, A0A0G3G8X1)
  7-phospho-2-dehydro-3-deoxy-D-arabino-heptonate = 3-dehydroquinate + phosphate [RHEA:21968]
Step 3 of 7: 3-dehydroquinate dehydratase (EC 4.2.1.10). Genes: aroQ (VM99_07980, A0A0G3GBR1), aroQ (VM99_04870, A0A0G3GCW8)
  3-dehydroquinate = 3-dehydroshikimate + H2O [RHEA:21096]
Step 4 of 7: shikimate dehydrogenase (NADP(+)) (EC 1.1.1.25). Genes: aroE (VM99_07985, A0A0G3G9U6), aroE (VM99_27365, A0A0G3GJZ8)
  shikimate + NADP(+) = 3-dehydroshikimate + NADPH + H(+) [RHEA:17737]
Step 5 of 7: shikimate kinase (EC 2.7.1.71). Genes: aroK (VM99_05990, A0A0G3GAU9)
  shikimate + ATP = 3-phosphoshikimate + ADP + H(+) [RHEA:13121]
Step 6 of 7: 3-phosphoshikimate 1-carboxyvinyltransferase (EC 2.5.1.19). Genes: aroA (VM99_16290, A0A0G3GEI8)
  3-phosphoshikimate + phosphoenolpyruvate = 5-O-(1-carboxyvinyl)-3-phosphoshikimate + phosphate [RHEA:21256]
Step 7 of 7: chorismate synthase (EC 4.2.3.5). Genes: aroC (VM99_10150, A0A0G3GHY3)
  5-O-(1-carboxyvinyl)-3-phosphoshikimate = chorismate + phosphate [RHEA:21020]
